A KEGG organism pathway
Organism: Pseudonocardia dioxanivorans (Prokaryotes > Bacteria > Actinomycetota > Pseudonocardia)
Projected from a reference pathway through KEGG orthologs, so not all of it need apply to this organism.

[Reaction sequence 1]
1) CO2 + D-Ribulose 1,5-bisphosphate => 3-Phospho-D-glycerate. D-Ribulose 1,5-bisphosphate + CO2 + H2O <=> 2 3-Phospho-D-glycerate (R00024, EC 4.1.1.39). Catalysed by ribulose-bisphosphate carboxylase large chain: Psed_6249; ribulose-bisphosphate carboxylase small chain: Psed_6250.
2) 3-Phospho-D-glycerate => 3-Phospho-D-glyceroyl phosphate. ATP + 3-Phospho-D-glycerate <=> ADP + 3-Phospho-D-glyceroyl phosphate (R01512, EC 2.7.2.3). Catalysed by phosphoglycerate kinase: Psed_6236, Psed_3418.
3) 3-Phospho-D-glyceroyl phosphate => D-Glyceraldehyde 3-phosphate. D-Glyceraldehyde 3-phosphate + Orthophosphate + NAD+ <=> 3-Phospho-D-glyceroyl phosphate + NADH + H+ (R01061, EC 1.2.1.12). Catalysed by glyceraldehyde 3-phosphate dehydrogenase (phosphorylating): Psed_6237, Psed_3419, Psed_4844.
4) D-Glyceraldehyde 3-phosphate <=> Glycerone phosphate (R01015, EC 5.3.1.1). Catalysed by triosephosphate isomerase (TIM): Psed_3417.
5) D-Glyceraldehyde 3-phosphate + Glycerone phosphate => D-Fructose 1,6-bisphosphate. D-Fructose 1,6-bisphosphate <=> Glycerone phosphate + D-Glyceraldehyde 3-phosphate (R01068, EC 4.1.2.13). Catalysed by fructose-bisphosphate aldolase, class I: Psed_6248, Psed_6239, Psed_6242; fructose-bisphosphate aldolase, class II: Psed_6523; fructose-bisphosphate aldolase, class I: Psed_4872.
6) D-Fructose 1,6-bisphosphate => D-Fructose 6-phosphate. D-Fructose 1,6-bisphosphate + H2O <=> D-Fructose 6-phosphate + Orthophosphate (R00762, EC 3.1.3.11). Catalysed by fructose-1,6-bisphosphatase I / sedoheptulose-1,7-bisphosphatase: Psed_1418; fructose-1,6-bisphosphatase II: Psed_0960.
7) D-Fructose 6-phosphate + D-Glyceraldehyde 3-phosphate <=> D-Erythrose 4-phosphate + D-Xylulose 5-phosphate (R01067, EC 2.2.1.1). Catalysed by transketolase: Psed_6244, Psed_3462, Psed_3406.
8) D-Erythrose 4-phosphate + Glycerone phosphate => Sedoheptulose 1,7-bisphosphate. Sedoheptulose 1,7-bisphosphate <=> Glycerone phosphate + D-Erythrose 4-phosphate (R01829, EC 4.1.2.13). Catalysed by fructose-bisphosphate aldolase, class I: Psed_6248, Psed_6239, Psed_6242; fructose-bisphosphate aldolase, class II: Psed_6523; fructose-bisphosphate aldolase, class I: Psed_4872.
9) From the product of step 7: D-Erythrose 4-phosphate + D-Fructose 6-phosphate => Sedoheptulose 7-phosphate + D-Glyceraldehyde 3-phosphate. Sedoheptulose 7-phosphate + D-Glyceraldehyde 3-phosphate <=> D-Erythrose 4-phosphate + D-Fructose 6-phosphate (R08575, EC 2.2.1.2). Catalysed by transaldolase: Psed_3407, Psed_5005.
10) From the product of step 8: Sedoheptulose 1,7-bisphosphate => Sedoheptulose 7-phosphate. Sedoheptulose 1,7-bisphosphate + H2O <=> Sedoheptulose 7-phosphate + Orthophosphate (R01845, EC 3.1.3.11, 3.1.3.37). Catalysed by fructose-1,6-bisphosphatase I / sedoheptulose-1,7-bisphosphatase: Psed_1418.
11) Sedoheptulose 7-phosphate + D-Glyceraldehyde 3-phosphate <=> D-Ribose 5-phosphate + D-Xylulose 5-phosphate (R01641, EC 2.2.1.1). Catalysed by transketolase: Psed_6244, Psed_3462, Psed_3406.
12) D-Ribose 5-phosphate <=> D-Ribulose 5-phosphate (R01056, EC 5.3.1.6). Catalysed by ribose 5-phosphate isomerase B: Psed_1910.
13) From the product of step 11: D-Xylulose 5-phosphate => D-Ribulose 5-phosphate. D-Ribulose 5-phosphate <=> D-Xylulose 5-phosphate (R01529, EC 5.1.3.1). Catalysed by ribulose-phosphate 3-epimerase: Psed_3431, Psed_1246.
14) D-Ribulose 5-phosphate => D-Ribulose 1,5-bisphosphate. ATP + D-Ribulose 5-phosphate <=> ADP + D-Ribulose 1,5-bisphosphate (R01523, EC 2.7.1.19). Catalysed by phosphoribulokinase: Psed_6243, Psed_1417.

[Reaction sequence 2]
1) Phosphoenolpyruvate + CO2 => Oxaloacetate. Orthophosphate + Oxaloacetate <=> H2O + Phosphoenolpyruvate + CO2 (R00345, EC 4.1.1.31). Catalysed by phosphoenolpyruvate carboxylase: Psed_6164.
2) Oxaloacetate => (S)-Malate. (S)-Malate + NAD+ <=> Oxaloacetate + NADH + H+ (R00342, EC 1.1.1.37). Catalysed by malate dehydrogenase: Psed_2085, Psed_2875.

[Further reactions]
  Pyruvate => Phosphoenolpyruvate. ATP + Pyruvate + Orthophosphate <=> AMP + Phosphoenolpyruvate + Diphosphate (R00206, EC 2.7.9.1). Catalysed by pyruvate, orthophosphate dikinase: Psed_1552, Psed_2094, Psed_4581.

[Compounds on the reference map, across all species]
H2O; CO2; Pyruvate; Oxaloacetate; L-Alanine; L-Aspartate; Phosphoenolpyruvate; D-Fructose 6-phosphate; Glycerone phosphate; D-Ribose 5-phosphate; D-Glyceraldehyde 3-phosphate; (S)-Malate; 3-Phospho-D-glycerate; D-Ribulose 5-phosphate; D-Xylulose 5-phosphate; 3-Phospho-D-glyceroyl phosphate; D-Erythrose 4-phosphate; D-Fructose 1,6-bisphosphate; Sedoheptulose 1,7-bisphosphate; D-Ribulose 1,5-bisphosphate; Sedoheptulose 7-phosphate

Name of this pathway: Carbon fixation in photosynthetic organisms - Pseudonocardia dioxanivorans
KEGG pathway pdx00710
Class: Metabolism > Energy metabolism

[Modules complete in this genome]
  CAM (Crassulacean acid metabolism), dark (M00168)
  Reductive pentose phosphate cycle (Calvin cycle) (M00165)

[Related pathways]
  Glycolysis / Gluconeogenesis; Phenylalanine, tyrosine and tryptophan biosynthesis; Glyoxylate and dicarboxylate metabolism; Other carbon fixation pathways
